Organism: Brassica oleracea
Source: MapMan bin assignment (PLAZA 5.0)

Genes assigned to this bin (3):
- BolC3t15689H
- BolC3t19677H
- BolC5t31333H

MapMan bin: Protein biosynthesis > ribosome biogenesis > small ribosomal subunit (SSU) > SSU processome > pre-40S ribosomal subunit nuclear assembly > UtpA module > assembly factor (UTP4/PCN)
Identifier: 17.1.3.2.1.2.1
Parent bin: Protein biosynthesis > ribosome biogenesis > small ribosomal subunit (SSU) > SSU processome > pre-40S ribosomal subunit nuclear assembly > UtpA module
